PpGpp biosynthesis in Sinobacterium caligoides

Class: Purine metabolism. Proteins placed by automatic annotation (unreviewed entries).

Sub-pathway: ppGpp from GDP
Step 1 of 1: guanosine-3',5'-bis(diphosphate) 3'-diphosphatase (EC 3.1.7.2). Genes: EDC56_3331 (A0A3N2DH80)
  guanosine 3',5'-bis(diphosphate) + H2O = GDP + diphosphate + H(+) [RHEA:14253]
